Glycolysis in Crenothrix polyspora

Class: Carbohydrate degradation. Proteins placed by automatic annotation (unreviewed entries).

Sub-pathway: D-glyceraldehyde 3-phosphate and glycerone phosphate from D-glucose
Step 2 of 4: glucose-6-phosphate isomerase (EC 5.3.1.9). Genes: pgi (CRENPOLYSF1_430061, A0A1R4HB17), pgi (CRENPOLYSF1_470014, A0A1R4HBX0), pgi (CRENPOLYSF2_740009, A0A1R4HHY3)
  alpha-D-glucose 6-phosphate = beta-D-fructose 6-phosphate [RHEA:11816]
Step 3 of 4: diphosphate--fructose-6-phosphate 1-phosphotransferase (EC 2.7.1.90). Genes: pfp (CRENPOLYSF1_190018, A0A1R4H4Z3), pfp (CRENPOLYSF2_3100002, A0A1R4HBA3)
  beta-D-fructose 6-phosphate + diphosphate = beta-D-fructose 1,6-bisphosphate + phosphate + H(+) [RHEA:13613]
Step 4 of 4: fructose-bisphosphate aldolase (EC 4.1.2.13). Genes: fbaA (CRENPOLYSF2_1650001, A0A1R4H2F1), fbaA (CRENPOLYSF1_150048, A0A1R4H3G1)
  beta-D-fructose 1,6-bisphosphate = D-glyceraldehyde 3-phosphate + dihydroxyacetone phosphate [RHEA:14729]

Sub-pathway: D-glyceraldehyde 3-phosphate from glycerone phosphate
Step 1 of 1: triose-phosphate isomerase (EC 5.3.1.1). Genes: tpiA (CRENPOLYSF1_90017, A0A1R4HJM6), tpiA (CRENPOLYSF2_950006, A0A1R4HJR1)
  D-glyceraldehyde 3-phosphate = dihydroxyacetone phosphate [RHEA:18585]

Sub-pathway: pyruvate from D-glyceraldehyde 3-phosphate
Step 2 of 5: phosphoglycerate kinase (EC 2.7.2.3). Genes: pgk (CRENPOLYSF1_430056, A0A1R4HAR5), pgk (CRENPOLYSF2_830006, A0A1R4HIG1)
  (2R)-3-phosphoglycerate + ATP = (2R)-3-phospho-glyceroyl phosphate + ADP [RHEA:14801]
Step 3 of 5: phosphoglycerate mutase (2,3-diphosphoglycerate-dependent) (EC 5.4.2.11); phosphoglycerate mutase (2,3-diphosphoglycerate-independent) (EC 5.4.2.12). Genes: gpmI (CRENPOLYSF1_940004, A0A1R4HK21)
  (2R)-2-phosphoglycerate = (2R)-3-phosphoglycerate [RHEA:15901]
Step 4 of 5: phosphopyruvate hydratase (EC 4.2.1.11). Genes: eno (CRENPOLYSF2_2150014, A0A1R4H4V2), eno (CRENPOLYSF1_300028, A0A1R4H8G8)
  (2R)-2-phosphoglycerate = phosphoenolpyruvate + H2O [RHEA:10164]
Step 5 of 5: pyruvate kinase (EC 2.7.1.40). Genes: pykA (CRENPOLYSF1_480018, A0A1R4HC51), pykA (CRENPOLYSF2_3870004, A0A1R4HEE3)
  pyruvate + ATP = phosphoenolpyruvate + ADP + H(+) [RHEA:18157]

Not placed at a step:
Other members. Genes: pyk (CRENPOLYSF1_1120013, A0A1R4H0Y4), pyk (CRENPOLYSF2_1890002, A0A1R4H3M0)
